GMP biosynthesis in Actinacidiphila guanduensis

Class: Purine metabolism. Proteins placed by automatic annotation (unreviewed entries).

Sub-pathway: GMP from XMP (L-Gln route)
Step 1 of 1: GMP synthase (glutamine-hydrolyzing) (EC 6.3.5.2). Genes: guaA (SAMN05216259_109279, A0A1H0J801)
  XMP + L-glutamine + ATP + H2O = GMP + L-glutamate + AMP + diphosphate + 2 H(+) [RHEA:11680]
